Organism: Sulfuritalea hydrogenivorans sk43H. Proteins placed by automatic annotation (unreviewed entries).

Member: aconitate hydratase (EC 4.2.1.3); 2-methylisocitrate dehydratase (EC 4.2.1.99). Genes: SUTH_01796 (W0SI16)
  citrate = D-threo-isocitrate [RHEA:10336]
  (2S,3R)-3-hydroxybutane-1,2,3-tricarboxylate = 2-methyl-cis-aconitate + H2O [RHEA:17941]

Pathway: propanoate degradation (organic acid metabolism) in Sulfuritalea hydrogenivorans sk43H.
